# Phenylalanine metabolism - Lacrimispora xylanolytica
KEGG pathway lxa00360
Organism: Lacrimispora xylanolytica (Prokaryotes > Bacteria > Clostridia > Lacrimispora)
Derived from the reference map by orthology, which does not show that the pathway is active here.
Class: Metabolism > Amino acid metabolism

[Reactions]
- (3S)-3-Hydroxyadipyl-CoA => 3-Oxoadipyl-CoA. (3S)-3-Hydroxyadipyl-CoA + NAD+ <=> 3-Oxoadipyl-CoA + NADH + H+ (R06941, EC 1.1.1.157). Catalysed by 3-hydroxybutyryl-CoA dehydrogenase: OW255_07580.
- Phenylpyruvate <=> L-Phenylalanine. L-Phenylalanine + 2-Oxoglutarate <=> Phenylpyruvate + L-Glutamate (R00694, EC 2.6.1.1, 2.6.1.9). Catalysed by histidinol-phosphate aminotransferase: hisC (OW255_14475); aspartate aminotransferase: OW255_14480.
- D-Phenylalanine <=> Phenylpyruvate. D-Phenylalanine + 2-Oxoglutarate <=> Phenylpyruvate + D-Glutamate (R01582, EC 2.6.1.21). Catalysed by D-alanine transaminase: OW255_05375.
- Phenethylamine <=> Phenylacetaldehyde. Phenethylamine + Oxygen + H2O <=> Phenylacetaldehyde + Ammonia + Hydrogen peroxide (R02613, EC 1.4.3.4). Catalysed by monoamine oxidase: OW255_13085.
